L-methionine biosynthesis II (plants)

Organism: Zea mays CML228
Source: MaizeGDB_E2P2_CML228 E2P2 pathway table (computationally predicted pathway/genome database)

Reaction steps:
1. L-homoserine + ATP => H+ + O-phospho-L-homoserine + ADP (EC 2.7.1.39; HOMOSERKIN-RXN)
   enzyme: homoserine kinase, encoded by Zm00022ab263840
2. L-cysteine + O-phospho-L-homoserine => L-cystathionine + phosphate (EC 2.5.1.48; CYSPH-RXN)
   enzyme: cystathionine gamma-synthase, encoded by Zm00022ab018040, Zm00022ab049400, Zm00022ab049410, Zm00022ab379310, Zm00022ab397160, Zm00022ab453390, Zm00022ab453400
3. L-cystathionine => 2-aminoprop-2-enoate + L-homocysteine (EC 4.4.1.8; RXN-15131)
   no enzyme is linked to this step in the database
4. 2-aminoprop-2-enoate => 2-iminopropanoate (RXN-15124; spontaneous)
5. 2-iminopropanoate + H2O => pyruvate + ammonium (EC 3.5.99.10; RXN-15127; spontaneous)
   enzyme: 2-iminobutanoate/2-iminopropanoate deaminase, encoded by Zm00022ab328680
6. 5-methyltetrahydropteroyl tri-L-glutamate + L-homocysteine => tetrahydropteroyl tri-L-glutamate + L-methionine (EC 2.1.1.14; HOMOCYSMET-RXN)
   enzyme: 5-methyltetrahydropteroyltriglutamate--homocysteine S-methyltransferase, encoded by Zm00022ab033390, Zm00022ab053360, Zm00022ab220770
   follows step 3

Genes (12): Zm00022ab263840, Zm00022ab018040, Zm00022ab049400, Zm00022ab049410, Zm00022ab379310, Zm00022ab397160, Zm00022ab453390, Zm00022ab453400, Zm00022ab328680, Zm00022ab033390, Zm00022ab053360, Zm00022ab220770

Identifier: PWY-702
Synonyms: L-methionine biosynthesis via O-phospho-homoserine
Pathway class: L-methionine De Novo Biosynthesis
Evidence in the reference record: computational

Summary (from the reference record of this pathway):
Methionine biosynthesis in plants differs from that in microorganisms. O-phospho-homoserine, instead of O-succinyl-homoserine, is the intermediate converting homoserine to cystathionine. Plants can utilize 5-methyltetrahydropteroyltriglutamate, S-methylmethionine, and S-adenosylmethionine as methyl donors in converting homocysteine to methionine.
